AMP biosynthesis via salvage pathway in Friedmanniella luteola

Class: Purine metabolism. Proteins placed by automatic annotation (unreviewed entries).

Sub-pathway: AMP from ADP
Step 1 of 1: adenylate kinase (EC 2.7.4.3). Genes: adk (SAMN04488543_0132, A0A1H1L997), adk (SAMN04488543_3507, A0A1H1YZ54)
  AMP + ATP = 2 ADP [RHEA:12973]

Sub-pathway: AMP from adenine
Step 1 of 1: adenine phosphoribosyltransferase (EC 2.4.2.7). Genes: apt (SAMN04488543_2239, A0A1H1UFI8)
  AMP + diphosphate = 5-phospho-alpha-D-ribose 1-diphosphate + adenine [RHEA:16609]
